MapMan bin: Secondary metabolism > phenolics > flavonoid biosynthesis > flavones > type-I flavone synthase
Species: Quercus lobata
Database: MapMan bin assignment (PLAZA 5.0)
Identifier: 9.2.2.4.1
Parent bin: Secondary metabolism > phenolics > flavonoid biosynthesis > flavones

Genes assigned to this bin (1):
- DMR6 (2-oxoglutarate (2OG) and Fe(II)-dependent oxygenase superfamily protein)
